Pentose phosphate pathway in Salmonella enterica subsp. enterica serovar Typhi

Class: Carbohydrate degradation. Proteins placed by automatic annotation (unreviewed entries).

Sub-pathway: D-ribulose 5-phosphate from D-glucose 6-phosphate (oxidative stage)
Step 1 of 3: glucose-6-phosphate dehydrogenase (NADP(+)) (EC 1.1.1.49); glucose-6-phosphate dehydrogenase [NAD(P)(+)] (EC 1.1.1.363). Genes: zwf (t0991, Q8Z5X1)
  D-glucose 6-phosphate + NADP(+) = 6-phospho-D-glucono-1,5-lactone + NADPH + H(+) [RHEA:15841]
Step 3 of 3: phosphogluconate dehydrogenase (NADP(+)-dependent, decarboxylating) (EC 1.1.1.44). Genes: gnd (Q59849), gnd (t0792, Q8Z5J3)
  6-phospho-D-gluconate + NADP(+) = D-ribulose 5-phosphate + CO2 + NADPH [RHEA:10116]
